4-aminobutanoate degradation in Rickenella mellea

Class: Amino-acid degradation. Proteins placed by automatic annotation (unreviewed entries).

Member: succinate-semialdehyde dehydrogenase (NAD(+)) (EC 1.2.1.24); succinate-semialdehyde dehydrogenase [NAD(P)(+)] (EC 1.2.1.16); succinate-semialdehyde dehydrogenase (NADP(+)) (EC 1.2.1.79). Genes: BD410DRAFT_780095 (A0A4R5XHA6)
  succinate semialdehyde + NAD(+) + H2O = succinate + NADH + 2 H(+) [RHEA:13217]
  succinate semialdehyde + NADP(+) + H2O = succinate + NADPH + 2 H(+) [RHEA:13213]
